L-cysteine biosynthesis in Neisseria animaloris

Class: Amino-acid biosynthesis. Proteins placed by automatic annotation (unreviewed entries).

Sub-pathway: L-cysteine from L-serine
Step 1 of 2: serine O-acetyltransferase (EC 2.3.1.30). Genes: cysE (NCTC12227_01660, A0A3S5BQI8)
  L-serine + acetyl-CoA = O-acetyl-L-serine + CoA [RHEA:24560]
Step 2 of 2: cysteine synthase (EC 2.5.1.47). Genes: cysK (NCTC12227_00890, A0A448UBB3)
  O-acetyl-L-serine + hydrogen sulfide = L-cysteine + acetate [RHEA:14829]
